Organism: Secale cereale
Source: MapMan bin assignment (PLAZA 5.0)

Genes assigned to this bin (5):
GWHGASIY005443, GWHGASIY005444, GWHGASIY013697, GWHGASIY015216, GWHGASIY016721

MapMan bin: Solute transport > carrier-mediated transport > APC superfamily > AAAP family > gamma-aminobutyric acid transporter (GAT)
Identifier: 24.2.3.4.6
Parent bin: Solute transport > carrier-mediated transport > APC superfamily > AAAP family
